A KEGG organism pathway
Organism: Echinops telfairi (small Madagascar hedgehog) (Eukaryotes > Animals > Mammals > other Eutheria)
Projected from a reference pathway through KEGG orthologs, so not all of it need apply to this organism.

## Reaction sequence 1
Step 1: N-Acylsphingosine => Galactosylceramide. UDP-alpha-D-galactose + N-Acylsphingosine <=> UDP + Galactosylceramide (R01500, EC 2.4.1.47). Catalysed by ceramide galactosyltransferase: UGT8 (101655030).
Step 2: Galactosylceramide => Sulfatide. 3'-Phosphoadenylyl sulfate + Galactosylceramide <=> Adenosine 3',5'-bisphosphate + Sulfatide (R04017, EC 2.8.2.11). Catalysed by galactosylceramide sulfotransferase: GAL3ST1 (101649682).
Step 3: New starting compound: 1-Alkyl-2-acylglycerol => Galactosyl-1-alkyl-2-acylglycerol. 1-Alkyl-2-acylglycerol + UDP-alpha-D-galactose <=> Galactosyl-1-alkyl-2-acylglycerol + UDP (R10804, EC 2.4.1.47). Catalysed by ceramide galactosyltransferase: UGT8.
Step 4: Galactosyl-1-alkyl-2-acylglycerol => Seminolipid. 3'-Phosphoadenylyl sulfate + Galactosyl-1-alkyl-2-acylglycerol <=> Adenosine 3',5'-bisphosphate + Seminolipid (R10805, EC 2.8.2.11). Catalysed by galactosylceramide sulfotransferase: GAL3ST1.

## Further reactions
  1-(1-Alkenyl)-sn-glycero-3-phosphocholine => sn-Glycero-3-phosphocholine. 1-(1-Alkenyl)-sn-glycero-3-phosphocholine + H2O <=> Aldehyde + sn-Glycero-3-phosphocholine (R02745, EC 3.3.2.2). Catalysed by alkenylglycerophosphocholine hydrolase: TMEM86B (101650196), TMEM86A (101657336).
  sn-Glycero-3-phosphoethanolamine => 1-(1-Alkenyl)-sn-glycero-3-phosphoethanolamine. 1-(1-Alkenyl)-sn-glycero-3-phosphoethanolamine + H2O <=> Aldehyde + sn-Glycero-3-phosphoethanolamine (R03415, EC 3.3.2.2). Catalysed by alkenylglycerophosphocholine hydrolase: TMEM86B, TMEM86A.
  1-(1-Alkenyl)-sn-glycero-3-phosphoethanolamine => O-1-Alk-1-enyl-2-acyl-sn-glycero-3-phosphoethanolamine. Acyl-CoA + 1-(1-Alkenyl)-sn-glycero-3-phosphoethanolamine <=> CoA + O-1-Alk-1-enyl-2-acyl-sn-glycero-3-phosphoethanolamine (R04413, EC 2.3.1.121). Catalysed by lysophospholipid acyltransferase: LPCAT4 (101644612).
  O-1-Alk-1-enyl-2-acyl-sn-glycero-3-phosphoethanolamine => 1-(1-Alkenyl)-sn-glycero-3-phosphoethanolamine. O-1-Alk-1-enyl-2-acyl-sn-glycero-3-phosphoethanolamine + H2O <=> 1-(1-Alkenyl)-sn-glycero-3-phosphoethanolamine + Carboxylate (R07379, EC 3.1.1.4). Catalysed by secretory phospholipase A2: PLA2G12B (101639298), PLA2G12A (101643393), PLA2G2F (101647317), 101647629, 101647942, 101650543, 101653471, PLA2G1B (101654316), PLA2G3 (101659806); phospholipase B1, membrane-associated: 101654748, 101655063; cytosolic phospholipase A2: PLA2G4E (101643951), PLA2G4D (101644594), PLA2G4F (101645229), PLA2G4A (101653474); calcium-independent phospholipase A2: PLA2G6 (101638035); HRAS-like suppressor 3: 101645350.
  1-(1-Alkenyl)-sn-glycero-3-phosphoethanolamine => 1-(1-Alkenyl)-sn-glycerol. 1-(1-Alkenyl)-sn-glycero-3-phosphoethanolamine + H2O <=> 1-(1-Alkenyl)-sn-glycerol + Ethanolamine phosphate (R07380, EC 3.1.4.-). Catalysed by ectonucleotide pyrophosphatase/phosphodiesterase family member 6: ENPP6 (101643540).
  1-(1-Alkenyl)-sn-glycero-3-phosphoethanolamine => 1-(1-Alkenyl)-sn-glycero-3-phosphate. 1-(1-Alkenyl)-sn-glycero-3-phosphoethanolamine + H2O <=> 1-(1-Alkenyl)-sn-glycero-3-phosphate + Ethanolamine (R07388, EC 3.1.4.39). Catalysed by ectonucleotide pyrophosphatase/phosphodiesterase family member 2: ENPP2 (101660613); lysophospholipase D: GDPD3 (101642464), GDPD1 (101647325).
  O-1-Alk-1-enyl-2-acyl-sn-glycero-3-phosphoethanolamine <=> 1-Alkenyl-2-acylglycerol. O-1-Alk-1-enyl-2-acyl-sn-glycero-3-phosphoethanolamine + CMP <=> 1-Alkenyl-2-acylglycerol + CDP-ethanolamine (R07384, EC 2.7.8.1). Catalysed by ethanolaminephosphotransferase: SELENOI (101649962); choline/ethanolamine phosphotransferase: CEPT1 (101637912).
  O-1-Alk-1-enyl-2-acyl-sn-glycero-3-phosphoethanolamine => 2-Acyl-1-(1-alkenyl)-sn-glycero-3-phosphate. O-1-Alk-1-enyl-2-acyl-sn-glycero-3-phosphoethanolamine + H2O <=> 2-Acyl-1-(1-alkenyl)-sn-glycero-3-phosphate + Ethanolamine (R07385, EC 3.1.4.4). Catalysed by phospholipase D1/2: PLD1 (101646573), PLD2 (101662946); phospholipase D3/4: PLD4 (101643672), PLD3 (101644378).
  1-Alkyl-2-acetyl-sn-glycerol => 2-Acetyl-1-alkyl-sn-glycero-3-phosphocholine. CDP-choline + 1-Alkyl-2-acetyl-sn-glycerol <=> CMP + 2-Acetyl-1-alkyl-sn-glycero-3-phosphocholine (R04321, EC 2.7.8.2). Catalysed by diacylglycerol cholinephosphotransferase: CHPT1 (101645911); choline/ethanolamine phosphotransferase: CEPT1.
  2-Acetyl-1-alkyl-sn-glycero-3-phosphocholine => 1-Organyl-2-lyso-sn-glycero-3-phosphocholine. 2-Acetyl-1-alkyl-sn-glycero-3-phosphocholine + H2O <=> 1-Organyl-2-lyso-sn-glycero-3-phosphocholine + Acetate (R04452, EC 3.1.1.47). Catalysed by platelet-activating factor acetylhydrolase: PLA2G7 (101652425), PAFAH2 (101663303); platelet-activating factor acetylhydrolase IB subunit alpha: PAFAH1B1 (101638382); platelet-activating factor acetylhydrolase IB subunit beta/gamma: PAFAH1B2 (101639895), PAFAH1B3 (101655574).
  1-Organyl-2-lyso-sn-glycero-3-phosphocholine => 2-Acetyl-1-alkyl-sn-glycero-3-phosphocholine. Acetyl-CoA + 1-Organyl-2-lyso-sn-glycero-3-phosphocholine <=> CoA + 2-Acetyl-1-alkyl-sn-glycero-3-phosphocholine (R03437, EC 2.3.1.67). Catalysed by lysophosphatidylcholine acyltransferase / lyso-PAF acetyltransferase: LPCAT2 (101655435), 101657066, LPCAT1 (101657356); lysophospholipid acyltransferase: LPCAT4.
  1-Organyl-2-lyso-sn-glycero-3-phosphocholine => 1-Radyl-2-acyl-sn-glycero-3-phosphocholine. Acyl-CoA + 1-Organyl-2-lyso-sn-glycero-3-phosphocholine <=> CoA + 1-Radyl-2-acyl-sn-glycero-3-phosphocholine (R03438, EC 2.3.1.23). Catalysed by lysophosphatidylcholine acyltransferase / lyso-PAF acetyltransferase: LPCAT2, 101657066, LPCAT1.
  1-Radyl-2-acyl-sn-glycero-3-phosphocholine => 1-Organyl-2-lyso-sn-glycero-3-phosphocholine. 1-Radyl-2-acyl-sn-glycero-3-phosphocholine + H2O <=> 1-Organyl-2-lyso-sn-glycero-3-phosphocholine + Carboxylate (R07387, EC 3.1.1.4). Catalysed by secretory phospholipase A2: PLA2G12B, PLA2G12A, PLA2G2F, 101647629, 101647942, 101650543, 101653471, PLA2G1B, PLA2G3; phospholipase B1, membrane-associated: 101654748, 101655063; cytosolic phospholipase A2: PLA2G4E, PLA2G4D, PLA2G4F, PLA2G4A; calcium-independent phospholipase A2: PLA2G6; HRAS-like suppressor 3: 101645350.
  2-Acyl-1-alkyl-sn-glycero-3-phosphate => 1-Alkyl-2-acylglycerol. 2-Acyl-1-alkyl-sn-glycero-3-phosphate + H2O <=> 1-Alkyl-2-acylglycerol + Orthophosphate (R04162, EC 3.1.3.4). Catalysed by phospholipid phosphatase: PLPP1 (101648040), PLPP3 (101648435), PLPP2 (101659589).
  1-Alkyl-2-acylglycerol => 1-Alkyl-2-acylglycerophosphoethanolamine. CDP-ethanolamine + 1-Alkyl-2-acylglycerol <=> CMP + 1-Alkyl-2-acylglycerophosphoethanolamine (R06364, EC 2.7.8.1). Catalysed by ethanolaminephosphotransferase: SELENOI; choline/ethanolamine phosphotransferase: CEPT1.
  1-Alkyl-2-acylglycerophosphoethanolamine => O-1-Alk-1-enyl-2-acyl-sn-glycero-3-phosphoethanolamine. 1-Alkyl-2-acylglycerophosphoethanolamine + 2 Ferrocytochrome b5 + Oxygen + 2 H+ <=> O-1-Alk-1-enyl-2-acyl-sn-glycero-3-phosphoethanolamine + 2 Ferricytochrome b5 + 2 H2O (R04571, EC 1.14.19.77). Catalysed by plasmanylethanolamine desaturase: 101643035.
  1-Alkyl-2-acylglycerol => 1-Radyl-2-acyl-sn-glycero-3-phosphocholine. 1-Alkyl-2-acylglycerol + CDP-choline <=> 1-Radyl-2-acyl-sn-glycero-3-phosphocholine + CMP (R07389, EC 2.7.8.2). Catalysed by diacylglycerol cholinephosphotransferase: CHPT1; choline/ethanolamine phosphotransferase: CEPT1.
  Acylglycerone phosphate => O-Alkylglycerone phosphate. Acylglycerone phosphate + Long-chain alcohol <=> O-Alkylglycerone phosphate + Long-chain acid anion (R04311, EC 2.5.1.26). Catalysed by alkyldihydroxyacetonephosphate synthase: AGPS (101660979).

Name of this pathway: Ether lipid metabolism - Echinops telfairi (small Madagascar hedgehog)
KEGG pathway etf00565
Class: Metabolism > Lipid metabolism

## Modules complete in this genome
  Sulfoglycolipids biosynthesis, ceramide/1-alkyl-2-acylglycerol => sulfatide/seminolipid (M00067)
